phosphate acquisition

Organism: Kalanchoe fedtschenkoi
Source: KfedtschenkoiCyc enzyme list, placed on PMN pathways by enzyme name (computationally predicted pathway/genome database)

Reactions in order:
1. a phosphate monoester + H2O => an alcohol + phosphate (EC 3.1.3.2; ACID-PHOSPHATASE-RXN)
   enzyme: acid phosphatase / phosphotransferase, encoded by Kaladp0098s0122, Kaladp0036s0192, Kaladp0008s0640, Kaladp0008s0621, Kaladp0090s0007, Kaladp0911s0003, Kaladp0011s0289, Kaladp0022s0059, Kaladp0022s0058, Kaladp0006s0115, Kaladp0095s0703, Kaladp0069s0069, Kaladp0015s0173, Kaladp0457s0017, Kaladp0082s0145, Kaladp0024s0617, Kaladp0024s0973, Kaladp0039s0675, Kaladp0091s0042, Kaladp0037s0107, Kaladp0037s0108, Kaladp0037s0106, Kaladp0037s0514, Kaladp0060s0113, Kaladp0059s0166, Kaladp0059s0096, Kaladp0059s0167, Kaladp0027s0073, Kaladp0027s0077

Genes (29): Kaladp0098s0122, Kaladp0036s0192, Kaladp0008s0640, Kaladp0008s0621, Kaladp0090s0007, Kaladp0911s0003, Kaladp0011s0289, Kaladp0022s0059, Kaladp0022s0058, Kaladp0006s0115, Kaladp0095s0703, Kaladp0069s0069, Kaladp0015s0173, Kaladp0457s0017, Kaladp0082s0145, Kaladp0024s0617, Kaladp0024s0973, Kaladp0039s0675, Kaladp0091s0042, Kaladp0037s0107, Kaladp0037s0108, Kaladp0037s0106, Kaladp0037s0514, Kaladp0060s0113, Kaladp0059s0166, Kaladp0059s0096, Kaladp0059s0167, Kaladp0027s0073, Kaladp0027s0077

Identifier: PWY-6348
Pathway class: Phosphorus Compound Metabolism
Evidence in the reference record: computational

Summary (from the reference record of this pathway):
General Background Plant growth and development requires macro and micronutrients, some of which are available only from external sources like the soil in which they grow. Phosphorous is one such essential macronutrient, it is usually absorbed and utilized by the plants in the form of phosphate (also known as inorganic phosphate, or Pi) [PMID 18713395]. Many soils are deficient in phosphate, leading to phosphate starvation for plants growing in them. Plants develop several strategies to overcome phosphate limitation, including morphological, biochemical and physiological responses to enhance the acquisition of this vital macronutrient. These combined responses enhance the chances of plants to survive the prospects of phosphate starvation. Due to continous leaching, ancient soils are known to become limited in the availability of phosphate. Once absorbed, the phosphate is utilized inside the cells at optimum cellular concentration for the various developmental and biochemical processes. Phosphate acquisition is a complicated process and has various modified routes. The phosphate homeostasis is maintained by acquisition, limited consumption and effective recycling, when the supply and demand is not equitable. The molecular basis for these strategies is being studied in a number of species [PMID 19168668]. The Gulf Ryegrass is an ideal model plant as it hyperaccumulates phosphate utilizing multiple acquisition and mobilization systems under varying phosphate regimes [PMID 1882180]. In some plants the chief enzymes that partcipate in the transport and recycling of phosphate are developmentally regulated [PMID 12021284]. About This Pathway The Purple Acid Phosphatases (PAP's) are said to play a role in phosphate salvaging when cells are depleted or starved of phosphate and under oxidative stress. Thus PAP's are crucial for the cellular metabolism and energy transduction processes. PAP's have also been isolated from mammalian and fungal sources, although the physiological function of these enzymes has yet to be established [PMID 10510276]. Genes encoding such enzymes are also present in some bacteria, including cyanobacteria, but their role is not clear. It has been suggested that they prevent damage caused by generated by invaded host cells (mycobacteria) or by the light-harvesting complex (cyanobacteria) [PMID 11024303]. However, the enzyme of Burkholderia cenocepacia J2315 is induced by lack of phosphate and excreted from the cell, suggesting it may be involved in phosphate acquisition [PMID 19376213]. The PAP enzymes may exist in two forms: the inactive purple form, where the redox-active iron is in the ferric state, and the active pink form, where the iron is reduced to the ferrous state.The PAP's are expressed in a tissue specific manner and often exist as isozymes [PMID 16244908, 15375722]. The isozymes exhibit variation in molecular structure, substrate specficity and localization. Some PAP's, such as alkaline peroxidase / purple acid phosphatase from Solanum lycopersicum, are multifunctional enzymes that have both a purple acid phosphatase and an alkaline peroxidase function. These enzymes are hypothesized to function in the production of reactive oxygen species (ROS) [PMID 12473124]. The phosphatase and oxygen radical-generating activities of PAP's are functionally independent, similar to those of mammalian PAP [PMID 11890682].
